Terpenoid backbone biosynthesis in Lactiplantibacillus argentoratensis DSM 16365
Subsystem of Lactobacillus plantarum subsp. argentoratensis DSM 16365 (Tjmoutinho/Lactobacillus), a genome-scale metabolic model of Lactiplantibacillus argentoratensis DSM 16365. It holds 9 reactions and 11 genes.
The model file names no subsystems; reactions are grouped by the subsystem or pathway that their identifiers have in BiGG, VMH, KEGG or MetaCyc, so a group may be only a fragment of its pathway.

reaction | equation | compartment | EC | gene rule | PMID
ATP:(R)-mevalonate 5-phosphotransferase | ATP + Mevalonic acid <=> ADP + H+ + 5-phosphomevalonate | cytosol | 2.7.1.36 | 1423831_._3_._peg_._2864 or 1423831_._3_._peg_._1399 | -
ATP:(R)-5-phosphomevalonate phosphotransferase | ATP + H+ + 5-phosphomevalonate <=> ADP + 5-diphosphomevalonate | cytosol | 2.7.4.2 | 1423831_._3_._peg_._2866 | -
ATP:(R)-5-diphosphomevalonate carboxy-lyase (adding ATP; isopentenyl-diphosphate-forming) | ATP + 5-diphosphomevalonate => ADP + Phosphate + CO2 + Isopentenyldiphosphate | cytosol | 4.1.1.33 | 1423831_._3_._peg_._2865 | -
trans,trans-Farnesyl-diphosphate:isopentenyl-diphosphate farnesyltranstransferase | Isopentenyldiphosphate + Farnesyldiphosphate => PPi + H+ + Geranylgeranyl diphosphate | cytosol | 2.5.1.29 | (1423831_._3_._peg_._2046 or 1423831_._3_._peg_._2100) or 1423831_._3_._peg_._2047 | -
Isopentenyl-diphosphate delta3-delta2-isomerase | Isopentenyldiphosphate <=> DMAPP | cytosol | 5.3.3.2 | 1423831_._3_._peg_._2867 | -
Dimethylallyl-diphosphate:isopentenyl-diphosphate | Isopentenyldiphosphate + DMAPP => PPi + H+ + Geranyldiphosphate | cytosol | 2.5.1.1 | 1423831_._3_._peg_._1085 | -
Geranyl-diphosphate:isopentenyl-diphosphate geranyltrans-transferase | Isopentenyldiphosphate + Geranyldiphosphate => PPi + H+ + Farnesyldiphosphate | cytosol | 2.5.1.10 | 1423831_._3_._peg_._1085 or 1423831_._3_._peg_._1085 | -
Undecaprenyl diphosphate synthase | 8 Isopentenyldiphosphate + Farnesyldiphosphate <=> 8 PPi + 8 H+ + Bactoprenyl diphosphate | cytosol | 2.5.1.31 | 1423831_._3_._peg_._2366 | -
(R)-Mevalonate:NAD+ oxidoreductase (CoA-acetylating) | 2 NAD + CoA + Mevalonic acid <=> 2 NADH + 2 H+ + HMG-CoA | cytosol | 1.1.1.88 | 1423831_._3_._peg_._2640 | -

Genes: 1423831_._3_._peg_._2046, 1423831_._3_._peg_._2100, 1423831_._3_._peg_._2047, 1423831_._3_._peg_._2867, 1423831_._3_._peg_._2865, 1423831_._3_._peg_._2864, 1423831_._3_._peg_._1399, 1423831_._3_._peg_._2640, 1423831_._3_._peg_._1085, 1423831_._3_._peg_._2866, 1423831_._3_._peg_._2366